One subsystem of EMBL GEMs Ignatzschineria larvae DSM 13226, a genome-scale metabolic model of Ignatzschineria larvae DSM 13226: 8 reactions and 7 genes.
The model file names no subsystems; reactions are grouped by the subsystem or pathway that their identifiers have in BiGG, VMH, KEGG or MetaCyc, so a group may be only a fragment of its pathway.

1. Acetate kinase, EC 2.7.2.15
   Acetate + ATP ⇌ Acetyl phosphate + ADP  (cytosol)
   Genes: WP_026878264.1

2. Phosphotransacetylase, EC 2.3.1.8
   Acetyl-CoA + Phosphate ⇌ Acetyl phosphate + CoA  (cytosol)
   Genes: WP_026878263.1

3. (S)-Malate:(acceptor) oxidoreductase, EC 1.1.5.4
   FAD + L-Malate → FADH2 + Oxaloacetate  (cytosol)
   Genes: WP_026879386.1

4. D-Lactaldehyde NAD+ oxidoreductase (glutathione-formylating)
   Reduced glutathione + D-Lactaldehyde + NAD+ ⇌ H+ + (R)-S-Lactoylglutathione + NADH  (cytosol)

5. Pyruvate formate lyase, EC 2.3.1.54
   CoA + Pyruvate → Acetyl-CoA + Formate  (cytosol)
   Genes: WP_026878580.1 or (WP_026878579.1 and WP_026878580.1)

6. Succinyl-CoA:acetate CoA transferase, EC 2.8.3.18
   Acetate + Succinyl-CoA ⇌ Acetyl-CoA + Succinate  (cytosol)
   Genes: WP_026879518.1

7. Alcohol dehydrogenase  reverse rxn  acetaldehyde   ethanol, EC 1.1.1.71
   Acetaldehyde + H+ + NADH → Ethanol + NAD+  (cytosol)
   Genes: WP_034855832.1

8. Alcohol dehydrogenase (ethanol), EC 1.1.1.71
   Ethanol + NAD+ ⇌ Acetaldehyde + H+ + NADH  (cytosol)
   Genes: WP_034855832.1

Subsystem: Pyruvate metabolism